MapMan bin: Nucleotide metabolism > deoxynucleotides
Species: Oropetium thomaeum
Database: MapMan bin assignment (PLAZA 5.0)
Identifier: 6.3
Parent bin: Nucleotide metabolism
Child terms with annotated genes: Nucleotide metabolism > deoxynucleotides > biosynthesis (4); Nucleotide metabolism > deoxynucleotides > salvage pathway (7); Nucleotide metabolism > deoxynucleotides > catabolism (2)

Nucleotide metabolism > deoxynucleotides > biosynthesis (4):
Ot_Chr10_g26924, Ot_Chr1_gn30705, Ot_Chr2_g16015, Ot_Chr2_g17399

Nucleotide metabolism > deoxynucleotides > salvage pathway (7):
Ot_Chr10_gn30284, Ot_Chr1_g20058, Ot_Chr4_gn34831, Ot_Chr5_g04087, Ot_Chr5_g05024, Ot_Chr7_g10402, Ot_Chr7_g13361

Nucleotide metabolism > deoxynucleotides > catabolism (2):
Ot_Chr3_g06894, Ot_Chr3_g12624
